Pathway: Ubiquinone and other terpenoid-quinone biosynthesis - Cannabis sativa (hemp)
KEGG pathway csav00130
Organism: Cannabis sativa (hemp) (Eukaryotes > Plants > Eudicots > Hemp family)
Genes are placed on KEGG's reference pathway by orthology. The organism may not use every step.
Class: Metabolism > Metabolism of cofactors and vitamins

Ubiquinone (UQ), also called coenzyme Q, and plastoquinone (PQ) are electron carriers in oxidative phosphorylation and photosynthesis, respectively. The quinoid nucleus of ubiquinone is derived from the shikimate pathway; 4-hydroxybenzoate is directly formed from chorismate in bacteria, while it can be formed from either chorismate or tyrosine in yeast. The following biosynthesis of terpenoid moiety involves reactions of prenylation, decarboxylation, and three hydroxylations alternating with three methylations. The order of these reactions are somewhat different between bacteria and yeast. Phylloquinone (vitamin K1), menaquinone (vitamin K2), and tocopherol (vitamin E) are fat-soluble vitamins. Phylloquinone is a compound present in all photosynthetic plants serving as a cofactor for photosystem I-mediated electron transport. Menaquinone is an obligatory component of the electron-transfer pathway in bacteria.

Tocopherol/tocotorienol biosynthesis, homogentisate + phytyl/geranylgeranyl-PP => tocopherol/tocotorienol (module M00112, complete in this genome):
1) Phytyl diphosphate + Homogentisate => 2-Methyl-6-phytylquinol. Phytyl diphosphate + Homogentisate <=> 2-Methyl-6-phytylquinol + Diphosphate + CO2 (R07500, EC 2.5.1.115). Catalysed by homogentisate phytyltransferase / homogentisate geranylgeranyltransferase: 115697044, 115725380.
2) 2-Methyl-6-phytylquinol => 2,3-Dimethyl-5-phytylquinol. 2-Methyl-6-phytylquinol + S-Adenosyl-L-methionine <=> 2,3-Dimethyl-5-phytylquinol + S-Adenosyl-L-homocysteine (R07501, EC 2.1.1.295). Catalysed by MPBQ/MSBQ methyltransferase: 115717636, 115722111, 133033167.
3) 2,3-Dimethyl-5-phytylquinol <=> gamma-Tocopherol (R07502, EC 5.5.1.24). Catalysed by tocopherol cyclase: 115699277.
4) gamma-Tocopherol => alpha-Tocopherol. S-Adenosyl-L-methionine + gamma-Tocopherol <=> S-Adenosyl-L-homocysteine + alpha-Tocopherol (R07236, EC 2.1.1.95). Catalysed by tocopherol O-methyltransferase: 115716613.
5) From the product of step 1: 2-Methyl-6-phytylquinol <=> delta-Tocopherol (R07503, EC 5.5.1.24). Catalysed by tocopherol cyclase: 115699277.
6) delta-Tocopherol => beta-Tocopherol. delta-Tocopherol + S-Adenosyl-L-methionine <=> beta-Tocopherol + S-Adenosyl-L-homocysteine (R07504, EC 2.1.1.95). Catalysed by tocopherol O-methyltransferase: 115716613.
7) From the substrate of step 1: Geranylgeranyl diphosphate + Homogentisate => 6-Geranylgeranyl-2-methylbenzene-1,4-diol. Geranylgeranyl diphosphate + Homogentisate <=> Diphosphate + 6-Geranylgeranyl-2-methylbenzene-1,4-diol + CO2 (R10708, EC 2.5.1.116). Catalysed by homogentisate phytyltransferase / homogentisate geranylgeranyltransferase: 115697044, 115725380.
8) 6-Geranylgeranyl-2-methylbenzene-1,4-diol => 6-Geranylgeranyl-2,3-dimethylbenzene-1,4-diol. S-Adenosyl-L-methionine + 6-Geranylgeranyl-2-methylbenzene-1,4-diol <=> S-Adenosyl-L-homocysteine + 6-Geranylgeranyl-2,3-dimethylbenzene-1,4-diol (R10710, EC 2.1.1.295). Catalysed by MPBQ/MSBQ methyltransferase: 115717636, 115722111, 133033167.
9) 6-Geranylgeranyl-2,3-dimethylbenzene-1,4-diol => gamma-Tocotrienol. gamma-Tocotrienol <=> 6-Geranylgeranyl-2,3-dimethylbenzene-1,4-diol (R10624, EC 5.5.1.24). Catalysed by tocopherol cyclase: 115699277.
10) gamma-Tocotrienol => alpha-Tocotrienol. S-Adenosyl-L-methionine + gamma-Tocotrienol <=> S-Adenosyl-L-homocysteine + alpha-Tocotrienol (R10491, EC 2.1.1.95). Catalysed by tocopherol O-methyltransferase: 115716613.
11) From the product of step 7: 6-Geranylgeranyl-2-methylbenzene-1,4-diol => delta-Tocotrienol. delta-Tocotrienol <=> 6-Geranylgeranyl-2-methylbenzene-1,4-diol (R10623, EC 5.5.1.24). Catalysed by tocopherol cyclase: 115699277.
12) delta-Tocotrienol => beta-Tocotrienol. S-Adenosyl-L-methionine + delta-Tocotrienol <=> S-Adenosyl-L-homocysteine + beta-Tocotrienol (R10492, EC 2.1.1.95). Catalysed by tocopherol O-methyltransferase: 115716613.

Phylloquinone biosynthesis, chorismate (+ phytyl-PP) => phylloquinol (module M00932, complete in this genome):
1) Chorismate <=> Isochorismate (R01717, EC 5.4.4.2). Catalysed by menaquinone-specific isochorismate synthase: 115708663; isochorismate synthase / 2-succinyl-5-enolpyruvyl-6-hydroxy-3-cyclohexene-1-carboxylate synthase / 2-succinyl-6-hydroxy-2,4-cyclohexadiene-1-carboxylate synthase / o-succinylbenzoate synthase: 115699355.
2) Isochorismate => 2-Succinyl-5-enolpyruvyl-6-hydroxy-3-cyclohexene-1-carboxylate. Isochorismate + 2-Oxoglutarate <=> 2-Succinyl-5-enolpyruvyl-6-hydroxy-3-cyclohexene-1-carboxylate + CO2 (R08165, EC 2.2.1.9). Catalysed by isochorismate synthase / 2-succinyl-5-enolpyruvyl-6-hydroxy-3-cyclohexene-1-carboxylate synthase / 2-succinyl-6-hydroxy-2,4-cyclohexadiene-1-carboxylate synthase / o-succinylbenzoate synthase: 115699355.
3) 2-Succinyl-5-enolpyruvyl-6-hydroxy-3-cyclohexene-1-carboxylate => (1R,6R)-6-Hydroxy-2-succinylcyclohexa-2,4-diene-1-carboxylate. 2-Succinyl-5-enolpyruvyl-6-hydroxy-3-cyclohexene-1-carboxylate <=> (1R,6R)-6-Hydroxy-2-succinylcyclohexa-2,4-diene-1-carboxylate + Pyruvate (R08166, EC 4.2.99.20). Catalysed by isochorismate synthase / 2-succinyl-5-enolpyruvyl-6-hydroxy-3-cyclohexene-1-carboxylate synthase / 2-succinyl-6-hydroxy-2,4-cyclohexadiene-1-carboxylate synthase / o-succinylbenzoate synthase: 115699355.
4) (1R,6R)-6-Hydroxy-2-succinylcyclohexa-2,4-diene-1-carboxylate => 2-Succinylbenzoate. 2-Succinylbenzoate + H2O <=> (1R,6R)-6-Hydroxy-2-succinylcyclohexa-2,4-diene-1-carboxylate (R04031, EC 4.2.1.113). Catalysed by isochorismate synthase / 2-succinyl-5-enolpyruvyl-6-hydroxy-3-cyclohexene-1-carboxylate synthase / 2-succinyl-6-hydroxy-2,4-cyclohexadiene-1-carboxylate synthase / o-succinylbenzoate synthase: 115699355.
5) 2-Succinylbenzoate => 2-Succinylbenzoyl-CoA. ATP + 2-Succinylbenzoate + CoA <=> AMP + Diphosphate + 2-Succinylbenzoyl-CoA (R04030, EC 6.2.1.26). Catalysed by o-succinylbenzoate---CoA ligase: 115697209.
6) 2-Succinylbenzoyl-CoA <=> 1,4-Dihydroxy-2-naphthoyl-CoA. 2-Succinylbenzoyl-CoA <=> 1,4-Dihydroxy-2-naphthoyl-CoA + H2O (R07263, EC 4.1.3.36). Catalysed by naphthoate synthase: 115713184.
7) 1,4-Dihydroxy-2-naphthoyl-CoA => 1,4-Dihydroxy-2-naphthoate. 1,4-Dihydroxy-2-naphthoyl-CoA + H2O <=> 1,4-Dihydroxy-2-naphthoate + CoA (R07262, EC 3.1.2.28). Catalysed by 1,4-dihydroxy-2-naphthoyl-CoA hydrolase: 115723432, 115723433.
8) 1,4-Dihydroxy-2-naphthoate => 2-Carboxy-1,4-naphthoquinone. Reaction R12254. No gene is listed for this step.
9) 2-Carboxy-1,4-naphthoquinone + Phytyl diphosphate => 2-Phytyl-1,4-naphthoquinone. Phytyl diphosphate + 2-Carboxy-1,4-naphthoquinone <=> 2-Phytyl-1,4-naphthoquinone + Diphosphate + CO2 (R12255, EC 2.5.1.130). Catalysed by 2-carboxy-1,4-naphthoquinone phytyltransferase: 115717179.
10) 2-Phytyl-1,4-naphthoquinone => Demethylphylloquinol. 2-Phytyl-1,4-naphthoquinone + NADPH + H+ <=> Demethylphylloquinol + NADP+ (R11061, EC 1.6.5.12). Catalysed by demethylphylloquinone reductase: 115714294.
11) Demethylphylloquinol => Phylloquinol. Demethylphylloquinol + S-Adenosyl-L-methionine <=> Phylloquinol + S-Adenosyl-L-homocysteine (R04994, EC 2.1.1.329). Catalysed by demethylphylloquinol methyltransferase: 115712800.

Plastoquinone biosynthesis, homogentisate + solanesyl-PP => plastoquinol (module M00933, complete in this genome):
1) Homogentisate + all-trans-Nonaprenyl diphosphate => 2-Methyl-6-solanyl-1,4-benzoquinol. Homogentisate + all-trans-Nonaprenyl diphosphate <=> 2-Methyl-6-solanyl-1,4-benzoquinol + Diphosphate + CO2 (R08782, EC 2.5.1.117). Catalysed by homogentisate solanesyltransferase: 115699217, 115707809, 115713148, 115713205, 115713215.
2) 2-Methyl-6-solanyl-1,4-benzoquinol => Plastoquinol-9. S-Adenosyl-L-methionine + 2-Methyl-6-solanyl-1,4-benzoquinol <=> S-Adenosyl-L-homocysteine + Plastoquinol-9 (R10709, EC 2.1.1.295). Catalysed by MPBQ/MSBQ methyltransferase: 115717636, 115722111, 133033167.

Ubiquinone biosynthesis, eukaryotes, 4-hydroxybenzoate + polyprenyl-PP => ubiquinone (module M00128, partly present):
1) 4-Hydroxybenzoate + all-trans-Polyprenyl diphosphate => 4-Hydroxy-3-polyprenylbenzoate. all-trans-Polyprenyl diphosphate + 4-Hydroxybenzoate <=> 4-Hydroxy-3-polyprenylbenzoate + Diphosphate (R05000, EC 2.5.1.39). Catalysed by 4-hydroxybenzoate polyprenyltransferase: 115723378.
2) 4-Hydroxy-3-polyprenylbenzoate => 3,4-Dihydroxy-5-polyprenylbenzoate. 4-Hydroxy-3-polyprenylbenzoate + 2 Reduced [2Fe-2S] ferredoxin + Oxygen + 2 H+ <=> 3,4-Dihydroxy-5-polyprenylbenzoate + 2 Oxidized [2Fe-2S] ferredoxin + H2O (R08770, EC 1.14.15.45). Catalysed by 4-hydroxy-3-polyprenylbenzoate 5-hydroxylase / 2-methoxy-6-polyprenylphenol 4-hydroxylase: 115716151.
3) 3,4-Dihydroxy-5-polyprenylbenzoate => 3-Methoxy-4-hydroxy-5-polyprenylbenzoate. 3,4-Dihydroxy-5-polyprenylbenzoate + S-Adenosyl-L-methionine <=> 3-Methoxy-4-hydroxy-5-polyprenylbenzoate + S-Adenosyl-L-homocysteine (R08771, EC 2.1.1.114). Catalysed by polyprenyldihydroxybenzoate methyltransferase / 3-demethylubiquinol 3-O-methyltransferase: 115698611.
4) 3-Methoxy-4-hydroxy-5-polyprenylbenzoate => 2-Polyprenyl-6-methoxyphenol. 3-Methoxy-4-hydroxy-5-polyprenylbenzoate <=> 2-Polyprenyl-6-methoxyphenol + CO2 (R08772, EC 4.1.1.130). Catalysed by 4-hydroxy-3-methoxy-5-polyprenylbenzoate decarboxylase: 115694798, 115701096.
5) 2-Polyprenyl-6-methoxyphenol => 2-Methoxy-6-all-trans-polyprenyl-1,4-benzoquinol. 2-Polyprenyl-6-methoxyphenol + 2 Reduced [2Fe-2S] ferredoxin + Oxygen + 2 H+ <=> 2-Methoxy-6-all-trans-polyprenyl-1,4-benzoquinol + 2 Oxidized [2Fe-2S] ferredoxin + H2O (R13426, EC 1.14.15.46). Catalysed by 4-hydroxy-3-polyprenylbenzoate 5-hydroxylase / 2-methoxy-6-polyprenylphenol 4-hydroxylase: 115716151.
6) 2-Methoxy-6-all-trans-polyprenyl-1,4-benzoquinol => 5-Methoxy-2-methyl-3-(all-trans-polyprenyl)benzene-1,4-diol. S-Adenosyl-L-methionine + 2-Methoxy-6-all-trans-polyprenyl-1,4-benzoquinol <=> S-Adenosyl-L-homocysteine + 5-Methoxy-2-methyl-3-(all-trans-polyprenyl)benzene-1,4-diol (R09737, EC 2.1.1.201). Catalysed by 2-methoxy-6-polyprenyl-1,4-benzoquinol methylase: 115695845.
7) 5-Methoxy-2-methyl-3-(all-trans-polyprenyl)benzene-1,4-diol <=> 2-Polyprenyl-3-methyl-6-methoxy-1,4-benzoquinone. Reaction R13456. No gene is listed for this step.
8) 2-Polyprenyl-3-methyl-6-methoxy-1,4-benzoquinone => 2-Polyprenyl-3-methyl-5-hydroxy-6-methoxy-1,4-benzoquinone. Reaction R13408. No gene is listed for this step.
9) 2-Polyprenyl-3-methyl-5-hydroxy-6-methoxy-1,4-benzoquinone <=> Ubiquinone. 2-Polyprenyl-3-methyl-5-hydroxy-6-methoxy-1,4-benzoquinone + S-Adenosyl-L-methionine <=> Ubiquinone + S-Adenosyl-L-homocysteine (R08781, EC 2.1.1.64). Catalysed by polyprenyldihydroxybenzoate methyltransferase / 3-demethylubiquinol 3-O-methyltransferase: 115698611.

Further reactions:
* Phylloquinone => Phylloquinol. Phylloquinone + NADH + H+ <=> Phylloquinol + NAD+ (R03816, EC 1.6.5.2). Catalysed by NAD(P)H dehydrogenase (quinone): 115707421, 115714450, 115718897.
* Menaquinone => Menaquinol. Menaquinone + H+ + NADH <=> Menaquinol + NAD+ (R02964, EC 1.6.5.2). Catalysed by NAD(P)H dehydrogenase (quinone): 115707421, 115714450, 115718897.
* L-Tyrosine => 3-(4-Hydroxyphenyl)pyruvate. L-Tyrosine + 2-Oxoglutarate <=> 3-(4-Hydroxyphenyl)pyruvate + L-Glutamate (R00734, EC 2.6.1.5). Catalysed by tyrosine aminotransferase: 115698185, 115698780, 115699415, 115699416.
* 3-(4-Hydroxyphenyl)pyruvate => Homogentisate. 3-(4-Hydroxyphenyl)pyruvate + Oxygen <=> Homogentisate + CO2 (R02521, EC 1.13.11.27). Catalysed by 4-hydroxyphenylpyruvate dioxygenase: 115699138, 115701500.
* 3-(4-Hydroxyphenyl)pyruvate => (R)-3-(4-Hydroxyphenyl)lactate. (R)-3-(4-Hydroxyphenyl)lactate + NAD+ <=> 3-(4-Hydroxyphenyl)pyruvate + NADH + H+ (R03337, EC 1.1.1.237). Catalysed by hydroxyphenylpyruvate reductase: 115697455, 115707836.
* 4-Coumarate => p-Coumaroyl-CoA. ATP + 4-Coumarate + CoA <=> AMP + Diphosphate + p-Coumaroyl-CoA (R01616, EC 6.2.1.12). Catalysed by 4-coumarate--CoA ligase: 115694777, 115699132, 115699364, 115710272, 115712547, 115715671, 115717276, 115725019.
* 3-(4-Hydroxyphenyl)pyruvate => (R)-3-(4-Hydroxyphenyl)lactate. (R)-3-(4-Hydroxyphenyl)lactate + NADP+ <=> 3-(4-Hydroxyphenyl)pyruvate + NADPH + H+ (R03339, EC 1.1.1.237). Catalysed by hydroxyphenylpyruvate reductase: 115697455, 115707836.
* 2-Hexaprenyl-3-methyl-5-hydroxy-6-methoxy-1,4-benzoquinone => Ubiquinone. 2-Hexaprenyl-3-methyl-5-hydroxy-6-methoxy-1,4-benzoquinone + S-Adenosyl-L-methionine <=> Ubiquinone-6 + S-Adenosyl-L-homocysteine (R02175, EC 2.1.1.64). Catalysed by polyprenyldihydroxybenzoate methyltransferase / 3-demethylubiquinol 3-O-methyltransferase: 115698611.
* trans-Cinnamate => 4-Coumarate. trans-Cinnamate + [Reduced NADPH---hemoprotein reductase] + Oxygen <=> 4-Coumarate + [Oxidized NADPH---hemoprotein reductase] + H2O (R02253, EC 1.14.14.91). Catalysed by trans-cinnamate 4-monooxygenase: 115709609, 115719463.
* S-Adenosyl-L-methionine + 3-Demethylubiquinone-9 <=> S-Adenosyl-L-homocysteine + Ubiquinone-9 (R07235, EC 2.1.1.64). Catalysed by polyprenyldihydroxybenzoate methyltransferase / 3-demethylubiquinol 3-O-methyltransferase: 115698611.
* 2-Polyprenyl-6-methoxyphenol + Oxygen <=> 2-Polyprenyl-6-methoxy-1,4-benzoquinone + H2O (R08773, EC 1.14.13.-). Catalysed by 4-hydroxy-3-polyprenylbenzoate 5-hydroxylase / 2-methoxy-6-polyprenylphenol 4-hydroxylase: 115716151.
* 2-Polyprenyl-6-methoxy-1,4-benzoquinone + S-Adenosyl-L-methionine <=> 2-Polyprenyl-3-methyl-6-methoxy-1,4-benzoquinone + S-Adenosyl-L-homocysteine (R08774). Catalysed by 2-methoxy-6-polyprenyl-1,4-benzoquinol methylase: 115695845.

Modules complete in this genome:
* Tocopherol/tocotorienol biosynthesis, homogentisate + phytyl/geranylgeranyl-PP => tocopherol/tocotorienol (M00112)
* Phylloquinone biosynthesis, chorismate (+ phytyl-PP) => phylloquinol (M00932)
* Plastoquinone biosynthesis, homogentisate + solanesyl-PP => plastoquinol (M00933)
